EMBL GEMs Woodsholea maritima DSM 17123: Glycolysis / Gluconeogenesis
Organism: Woodsholea maritima DSM 17123
17 reactions and 14 genes.
The model file names no subsystems; reactions are grouped by the subsystem or pathway that their identifiers have in BiGG, VMH, KEGG or MetaCyc, so a group may be only a fragment of its pathway.

1. Alcohol dehydrogenase (ethanol, NADP), EC 1.1.1.1, 1.1.1.184, 1.1.1.2
   Ethanol + NADP+ ⇌ Acetaldehyde + H+ + NADPH  (cytosol)
   Genes: WP_026353761.1

2. Enolase, EC 4.2.1.11
   D-Glycerate 2-phosphate ⇌ H2O + Phosphoenolpyruvate  (cytosol)
   Genes: WP_019961828.1

3. Pyruvate kinase, EC 2.7.1.40
   ADP + H+ + Phosphoenolpyruvate → ATP + Pyruvate  (cytosol)
   Genes: WP_019962064.1

4. Pyruvate-ferredoxin oxidoreductase, EC 1.2.7.1, 1.2.7.11
   CoA + Pyruvate + 2 Oxidized ferredoxin → Acetyl-CoA + CO2 + H+ + 2 Reduced ferredoxin  (cytosol)

5. Fructose-bisphosphatase, EC 3.1.3.11
   D-Fructose 1,6-bisphosphate + H2O → D-Fructose 6-phosphate + Phosphate  (cytosol)
   Genes: WP_019961736.1

6. Glucose 6 phosphate isomerase, EC 5.3.1.9
   Beta D glucose 6 phosphate ⇌ D-Fructose 6-phosphate  (cytosol)
   Genes: WP_019961005.1

7. Glucose-6-phosphate isomerase, EC 5.3.1.9
   D-Glucose 6-phosphate ⇌ D-Fructose 6-phosphate  (cytosol)
   Genes: WP_019961005.1

8. Hexokinase (D-glucose:ATP), EC 2.7.1.2
   ATP + D-Glucose → ADP + D-Glucose 6-phosphate + H+  (cytosol)
   Genes: WP_019960480.1 or WP_019962188.1

9. PEPCK re, EC 4.1.1.32
   GTP + Oxaloacetate → CO2 + GDP + Phosphoenolpyruvate  (cytosol)
   Genes: WP_019961923.1

10. Phosphoglycerate mutase, EC 5.4.2.12
   D-Glycerate 2-phosphate ⇌ 3-Phospho-D-glycerate  (cytosol)
   Genes: WP_019960975.1 or WP_040758664.1

11. Phosphoglycerate kinase, EC 2.7.2.3
   3-Phospho-D-glycerate + ATP ⇌ 3-Phospho-D-glyceroyl phosphate + ADP  (cytosol)
   Genes: WP_019960906.1

12. Glyceraldehyde-3-phosphate dehydrogenase, EC 1.2.1.59
   Glyceraldehyde 3-phosphate + NAD+ + Phosphate ⇌ 3-Phospho-D-glyceroyl phosphate + H+ + NADH  (cytosol)
   Genes: WP_019960905.1

13. Glyceraldehyde-3-phosphate dehydrogenase (NAD(P)+) (phosphorylating), EC 1.2.1.59
   3-Phospho-D-glyceroyl phosphate + H+ + NADPH → Glyceraldehyde 3-phosphate + NADP+ + Phosphate  (cytosol)
   Genes: WP_019960905.1

14. Triose-phosphate isomerase, EC 5.3.1.1
   Dihydroxyacetone phosphate ⇌ Glyceraldehyde 3-phosphate  (cytosol)
   Genes: WP_019960906.1 or WP_019961834.1

15. Glycogen phosphorylase
   Glycogen + Phosphate → D-Glucose 1-phosphate  (cytosol)

16. Glucose-1-phosphate adenylyltransferase, EC 2.7.7.27
   ATP + D-Glucose 1-phosphate + H+ → ADPglucose + Diphosphate  (cytosol)
   Genes: WP_019960978.1

17. Glycogen synthase (ADPGlc), EC 2.4.1.21
   ADPglucose → ADP + Glycogen + H+  (cytosol)

Genes: WP_026353761.1, WP_019961828.1, WP_019961736.1, WP_019961005.1, WP_019960905.1, WP_019960978.1, WP_019960480.1, WP_019962188.1, WP_019961923.1, WP_019960906.1, WP_019960975.1, WP_040758664.1, WP_019962064.1, WP_019961834.1